Organism: Aeromicrobium marinum DSM 15272. Proteins placed by automatic annotation (unreviewed entries).

Sub-pathway: S-adenosyl-L-methionine from L-methionine
Step 1 of 1: methionine adenosyltransferase (EC 2.5.1.6). Genes: metK (HMPREF0063_10617, E2S9H7)
  L-methionine + ATP + H2O = S-adenosyl-L-methionine + phosphate + diphosphate [RHEA:21080]

Pathway: S-adenosyl-L-methionine biosynthesis (amino-acid biosynthesis) in Aeromicrobium marinum DSM 15272.
